Organism: Erythrobacter longus. Proteins placed by automatic annotation (unreviewed entries).

Sub-pathway: glutaryl-CoA from L-lysine
Step 6 of 6: dihydrolipoyllysine-residue succinyltransferase (EC 2.3.1.61). Genes: EH31_03650 (A0A074MIU5)
  N(6)-[(R)-dihydrolipoyl]-L-lysyl-[protein] + succinyl-CoA = N(6)-[(R)-S(8)-succinyldihydrolipoyl]-L-lysyl-[protein] + CoA [RHEA:15213]

Pathway: L-lysine degradation via saccharopine pathway (amino-acid degradation) in Erythrobacter longus.
